Purine biosynthesis in Paucilactobacillus oligofermentans DSM 15707

Genome GCF_900015005.1 (Bacilli); 16 of 20 orthologous groups present.

- PurF, Glutamine phosphoribosylpyrophosphate amidotransferase (COG0034; EC 2.4.2.14): LACOL_RS01490 (WP_057889947.1, 492 aa)
  5-phospho-beta-D-ribosylamine + L-glutamate + diphosphate = 5-phospho-alpha-D-ribose 1-diphosphate + L-glutamine + H2O
- PurD, Phosphoribosylamine-glycine ligase (COG0151; EC 6.3.4.13): LACOL_RS01510 (WP_057889943.1, 418 aa)
  5-phospho-beta-D-ribosylamine + glycine + ATP = N(1)-(5-phospho-beta-D-ribosyl)glycinamide + ADP + phosphate + H(+)
- PurN, Folate-dependent phosphoribosylglycinamide formyltransferase (COG0299; EC 2.1.2.2): LACOL_RS01500 (WP_057889945.1, 192 aa)
  N(1)-(5-phospho-beta-D-ribosyl)glycinamide + (6R)-10-formyltetrahydrofolate = N(2)-formyl-N(1)-(5-phospho-beta-D-ribosyl)glycinamide + (6S)-5,6,7,8-tetrahydrofolate + H(+)
- PurL1, Phosphoribosylformylglycinamidine (FGAM) synthase, synthetase domain (COG0046; EC 6.3.5.3): LACOL_RS01485 (WP_057889948.1, 731 aa)
  N(2)-formyl-N(1)-(5-phospho-beta-D-ribosyl)glycinamide + L-glutamine + ATP + H2O = 2-formamido-N(1)-(5-O-phospho-beta-D-ribosyl)acetamidine + L-glutamate + ADP + phosphate + H(+)
- PurL2, Phosphoribosylformylglycinamidine (FGAM) synthase, glutamine amidotransferase domain (COG0047; EC 6.3.5.3): LACOL_RS01480 (WP_057889949.1, 223 aa)
  N(2)-formyl-N(1)-(5-phospho-beta-D-ribosyl)glycinamide + L-glutamine + ATP + H2O = 2-formamido-N(1)-(5-O-phospho-beta-D-ribosyl)acetamidine + L-glutamate + ADP + phosphate + H(+)
- PurS, Phosphoribosylformylglycinamidine (FGAM) synthase, PurS subunit (COG1828; EC 6.3.5.3): LACOL_RS01475 (WP_057889950.1, 85 aa)
  N(2)-formyl-N(1)-(5-phospho-beta-D-ribosyl)glycinamide + L-glutamine + ATP + H2O = 2-formamido-N(1)-(5-O-phospho-beta-D-ribosyl)acetamidine + L-glutamate + ADP + phosphate + H(+)
- PurM, Phosphoribosylaminoimidazole (AIR) synthetase (COG0150; EC 6.3.3.1): LACOL_RS01495 (WP_057889946.1, 346 aa)
  2-formamido-N(1)-(5-O-phospho-beta-D-ribosyl)acetamidine + ATP = 5-amino-1-(5-phospho-beta-D-ribosyl)imidazole + ADP + phosphate + H(+)
- PurK, Phosphoribosylaminoimidazole carboxylase (NCAIR synthetase) (COG0026; EC 6.3.4.18): LACOL_RS01465 (WP_057889952.1, 378 aa), LACOL_RS02650 (WP_057889736.1, 373 aa)
  5-amino-1-(5-phospho-beta-D-ribosyl)imidazole + hydrogencarbonate + ATP = 5-carboxyamino-1-(5-phospho-D-ribosyl)imidazole + ADP + phosphate + 2 H(+)
- PurE, Phosphoribosylcarboxyaminoimidazole (NCAIR) mutase (COG0041; EC 5.4.99.18): LACOL_RS01460 (WP_057889953.1, 161 aa)
  5-carboxyamino-1-(5-phospho-D-ribosyl)imidazole + H(+) = 5-amino-1-(5-phospho-D-ribosyl)imidazole-4-carboxylate
- PurC, Phosphoribosylaminoimidazole-succinocarboxamide (SAICAR) synthase (COG0152; EC 6.3.2.6): LACOL_RS01470 (WP_057889951.1, 242 aa)
  5-amino-1-(5-phospho-D-ribosyl)imidazole-4-carboxylate + L-aspartate + ATP = (2S)-2-[5-amino-1-(5-phospho-beta-D-ribosyl)imidazole-4-carboxamido]succinate + ADP + phosphate + 2 H(+)
- PurB, Adenylosuccinate lyase (COG0015; EC 4.3.2.2): LACOL_RS08715 (WP_057890260.1, 430 aa)
  (1) N(6)-(1,2-dicarboxyethyl)-AMP = fumarate + AMP. (2) (2S)-2-[5-amino-1-(5-phospho-beta-D-ribosyl)imidazole-4-carboxamido]succinate = 5-amino-1-(5-phospho-beta-D-ribosyl)imidazole-4-carboxamide + fumarate
- PurH, Phosphoribosylaminoimidazolecarboxamide formyltransferase (AICAR transformylase) (COG0138; EC 2.1.2.3): LACOL_RS01505 (WP_057889944.1, 509 aa)
  (6R)-10-formyltetrahydrofolate + 5-amino-1-(5-phospho-beta-D-ribosyl)imidazole-4-carboxamide = 5-formamido-1-(5-phospho-D-ribosyl)imidazole-4-carboxamide + (6S)-5,6,7,8-tetrahydrofolate
- PurA, Adenylosuccinate synthase (COG0104; EC 6.3.4.4): LACOL_RS08720 (WP_057890259.1, 434 aa)
  IMP + L-aspartate + GTP = N(6)-(1,2-dicarboxyethyl)-AMP + GDP + phosphate + 2 H(+)
- GuaB, IMP dehydrogenase/GMP reductase (COG0516; EC 1.1.1.205): LACOL_RS08375 (WP_057889098.1, 380 aa), LACOL_RS08725 (WP_057890258.1, 324 aa)
  IMP + NAD(+) + H2O = XMP + NADH + H(+)
- GuaA1, GMP synthase, glutamine amidotransferase domain (COG0518; EC 6.3.5.2): LACOL_RS02060 (WP_057889839.1, 518 aa)
  XMP + L-glutamine + ATP + H2O = GMP + L-glutamate + AMP + diphosphate + 2 H(+)
- GuaA2, GMP synthase, PP-ATPase domain/subunit (COG0519; EC 6.3.5.2): LACOL_RS02060 (WP_057889839.1, 518 aa)
  XMP + L-glutamine + ATP + H2O = GMP + L-glutamate + AMP + diphosphate + 2 H(+)
Not found in this genome: PurT (COG0027), PurU (COG0788), PurP (COG1759), PurO (COG3363)
